TMEM14B: predicted functional interactions
Reactome functional interaction network. Organism: Homo sapiens.

TMEM14B has a predicted functional interaction (classifier score) with TMEM14C (0.92).